# Taurine and hypotaurine metabolism - Cyanobacterium stanieri
KEGG pathway csn00430
Organism: Cyanobacterium stanieri (Prokaryotes > Bacteria > Cyanobacteriota > Cyanobacterium)
Genes are placed on KEGG's reference pathway by orthology. The organism may not use every step.
Class: Metabolism > Metabolism of other amino acids

Reactions:
  Acetyl phosphate <=> Acetate. ATP + Acetate <=> ADP + Acetyl phosphate (R00315, EC 2.7.2.1). Catalysed by acetate kinase: Cyast_2823.
  L-Alanine <=> Pyruvate. L-Alanine + NAD+ + H2O <=> Pyruvate + Ammonia + NADH + H+ (R00396, EC 1.4.1.1). Catalysed by alanine dehydrogenase: Cyast_1182.
